Organism: Dromaius novaehollandiae. Proteins placed by automatic annotation (unreviewed entries).

Sub-pathway: betaine aldehyde from choline (cytochrome c reductase route)
Step 1 of 1: choline dehydrogenase (EC 1.1.99.1). Genes: CHDH (A0A8C4K9C1)
  choline + A = betaine aldehyde + AH2 [RHEA:17433]

Pathway: betaine biosynthesis via choline pathway (amine and polyamine biosynthesis) in Dromaius novaehollandiae.
